Organism: Chlamydomonas reinhardtii. Proteins placed by automatic annotation (unreviewed entries).

Other members. Genes: CHLRE_01g049750v5 (A8HNB1), CHLRE_03g145247v5 (A8J328)

Pathway: phosphatidylcholine biosynthesis (phospholipid metabolism) in Chlamydomonas reinhardtii.
